# Vitamin B6 metabolism - Rahnella aceris Y9602
KEGG pathway rah00750
Organism: Rahnella aceris Y9602 (Prokaryotes > Bacteria > Enterobacteria > Rahnella)
Genes are placed on KEGG's reference pathway by orthology. The organism may not use every step.
Class: Metabolism > Metabolism of cofactors and vitamins

## Pyridoxal phosphate biosynthesis, erythrose-4P => pyridoxal-P (module M00124, complete in this genome)
(1) D-Erythrose 4-phosphate <=> 4-Phospho-D-erythronate. D-Erythrose 4-phosphate + NAD+ + H2O <=> 4-Phospho-D-erythronate + NADH + H+ (R01825, EC 1.2.1.72). Catalysed by D-erythrose 4-phosphate dehydrogenase: Rahaq_3520.
(2) 4-Phospho-D-erythronate <=> 2-Oxo-3-hydroxy-4-phosphobutanoate. 4-Phospho-D-erythronate + NAD+ <=> 2-Oxo-3-hydroxy-4-phosphobutanoate + NADH + H+ (R04210, EC 1.1.1.290). Catalysed by erythronate-4-phosphate dehydrogenase: Rahaq_1226.
(3) 2-Oxo-3-hydroxy-4-phosphobutanoate <=> O-Phospho-4-hydroxy-L-threonine. O-Phospho-4-hydroxy-L-threonine + 2-Oxoglutarate <=> 2-Oxo-3-hydroxy-4-phosphobutanoate + L-Glutamate (R05085, EC 2.6.1.52). Catalysed by phosphoserine aminotransferase: Rahaq_1507, Rahaq_3257.
(4) O-Phospho-4-hydroxy-L-threonine => 2-Amino-3-oxo-4-phosphonooxybutyrate. O-Phospho-4-hydroxy-L-threonine + NAD+ <=> 2-Amino-3-oxo-4-phosphonooxybutyrate + NADH + H+ (R05681, EC 1.1.1.262). Catalysed by 4-hydroxythreonine-4-phosphate dehydrogenase: Rahaq_3765.
(5) 2-Amino-3-oxo-4-phosphonooxybutyrate => 3-Amino-2-oxopropyl phosphate. 2-Amino-3-oxo-4-phosphonooxybutyrate <=> 3-Amino-2-oxopropyl phosphate + CO2 (R07406, EC 1.1.1.262). Catalysed by 4-hydroxythreonine-4-phosphate dehydrogenase: Rahaq_3765.
(6) 3-Amino-2-oxopropyl phosphate => Pyridoxine phosphate. 3-Amino-2-oxopropyl phosphate + 1-Deoxy-D-xylulose 5-phosphate <=> Pyridoxine phosphate + Orthophosphate + 2 H2O (R05838, EC 2.6.99.2). Catalysed by pyridoxine 5-phosphate synthase: Rahaq_3431.
(7) Pyridoxine phosphate => Pyridoxal phosphate. Pyridoxine phosphate + Oxygen <=> Hydrogen peroxide + Pyridoxal phosphate (R00278, EC 1.4.3.5). Catalysed by pyridoxamine 5'-phosphate oxidase: Rahaq_2768.

## Further reactions
* O-Phospho-4-hydroxy-L-threonine => 4-Hydroxy-L-threonine. O-Phospho-4-hydroxy-L-threonine + H2O <=> 4-Hydroxy-L-threonine + Orthophosphate (R05086, EC 4.2.3.1). Catalysed by threonine synthase: Rahaq_3797.
* Pyridoxine <=> Pyridoxal. Pyridoxine + NADP+ <=> Pyridoxal + NADPH + H+ (R01708, EC 1.1.1.65). Catalysed by pyridoxine 4-dehydrogenase: Rahaq_4911.
* Pyridoxal => Pyridoxal phosphate. ATP + Pyridoxal <=> ADP + Pyridoxal phosphate (R00174, EC 2.7.1.35). Catalysed by pyridoxine kinase: Rahaq_2766.
* Pyridoxal phosphate => Pyridoxal. Pyridoxal phosphate + H2O <=> Pyridoxal + Orthophosphate (R00173, EC 3.1.3.74). Catalysed by pyridoxal phosphatase: Rahaq_3109; sugar-phosphatase / pyridoxal phosphatase: Rahaq_4229.
* Pyridoxine <=> Pyridoxal. Pyridoxine + Oxygen <=> Pyridoxal + Hydrogen peroxide (R01711, EC 1.4.3.5). Catalysed by pyridoxamine 5'-phosphate oxidase: Rahaq_2768.
* Pyridoxine => Pyridoxine phosphate. ATP + Pyridoxine <=> ADP + Pyridoxine phosphate (R01909, EC 2.7.1.35). Catalysed by pyridoxine kinase: Rahaq_2766.
* Pyridoxine phosphate => Pyridoxine. Pyridoxine + Orthophosphate <=> Pyridoxine phosphate + H2O (R01911, EC 3.1.3.74). Catalysed by sugar-phosphatase / pyridoxal phosphatase: Rahaq_4229.
* Pyridoxamine phosphate => Pyridoxal phosphate. Pyridoxamine phosphate + H2O + Oxygen <=> Pyridoxal phosphate + Ammonia + Hydrogen peroxide (R00277, EC 1.4.3.5). Catalysed by pyridoxamine 5'-phosphate oxidase: Rahaq_2768.
* Pyridoxamine <=> Pyridoxal. Pyridoxamine + H2O + Oxygen <=> Pyridoxal + Ammonia + Hydrogen peroxide (R01710, EC 1.4.3.5). Catalysed by pyridoxamine 5'-phosphate oxidase: Rahaq_2768.
* Pyridoxamine => Pyridoxamine phosphate. ATP + Pyridoxamine <=> ADP + Pyridoxamine phosphate (R02493, EC 2.7.1.35). Catalysed by pyridoxine kinase: Rahaq_2766.

## Modules complete in this genome
* Pyridoxal phosphate biosynthesis, erythrose-4P => pyridoxal-P (M00124)
